MapMan bin: Cell division > plastid division > thylakoid organisation > chaperone factor (SCO2/CYO1)
Species: Marchantia polymorpha
Database: MapMan bin assignment (MapMan store resource 538)
Identifier: 13.5.3.2
Parent bin: Cell division > plastid division > thylakoid organisation

Genes assigned to this bin (1):
- mapoly0186s0009
